Selenocysteinyl-tRNA(Sec) biosynthesis in Psychrobacter fozii

Class: Aminoacyl-tRNA biosynthesis. Proteins placed by automatic annotation (unreviewed entries).

Sub-pathway: L-seryl-tRNA(Sec) from L-serine and tRNA(Sec)
Step 1 of 1: serine--tRNA ligase (EC 6.1.1.11). Genes: serS (DFP82_10516, A0A2V4UFB5)
  tRNA(Sec) + L-serine + ATP = L-seryl-tRNA(Sec) + AMP + diphosphate + H(+) [RHEA:42580]
  tRNA(Ser) + L-serine + ATP = L-seryl-tRNA(Ser) + AMP + diphosphate + H(+) [RHEA:12292]
